Organism: Pleionea mediterranea. Proteins placed by automatic annotation (unreviewed entries).

Member: gamma-glutamyltransferase (EC 2.3.2.2); glutathione gamma-glutamate hydrolase (EC 3.4.19.13). Genes: C8D97_10818 (A0A316FKT3)
  an N-terminal (5-L-glutamyl)-[peptide] + an alpha-amino acid = 5-L-glutamyl amino acid + an N-terminal L-alpha-aminoacyl-[peptide] [RHEA:23904]
  an S-substituted glutathione + H2O = an S-substituted L-cysteinylglycine + L-glutamate [RHEA:59468]
  glutathione + H2O = L-cysteinylglycine + L-glutamate [RHEA:28807]

Pathway: glutathione metabolism (sulfur metabolism) in Pleionea mediterranea.
